# Phytohormones > brassinosteroid > synthesis > steroid 5-alpha-reductase (DET2)

Organism: Galdieria sulphuraria
Source: MapMan bin assignment (Mercator4 X4, Ensembl Plants 39)

Genes assigned to this bin (1):
- Gasu_36870 (3-oxo-5-alpha-steroid 4-dehydrogenase 1)

Identifier: 11.3.1.3
Parent bin: Phytohormones > brassinosteroid > synthesis
